A KEGG organism pathway
Organism: Sturnira hondurensis (Eukaryotes > Animals > Mammals > Chiroptera)
The steps and any description are KEGG's general ones. This genome's genes are matched to them by orthology.

[Interactions and regulation (reference wiring, genes placed by orthology)]
  PEX1 is linked to PEX6 (relation type not given).
  PEX6 is linked to PEX26 (relation type not given).
  PEX7 is linked to PEX5L/PEX5 (relation type not given).
  PEX5L/PEX5 is linked to PEX14 (relation type not given).
  PEX13 is linked to PEX14 (relation type not given).

[Genes]
  IDH1 (118975742): isocitrate dehydrogenase [NADP] cytoplasmic [K00031; EC 1.1.1.42]
  IDH2 (118991961): isocitrate dehydrogenase [NADP], mitochondrial [K00031; EC 1.1.1.42]
  XDH (119001296): xanthine dehydrogenase/oxidase [K00106; EC 1.17.1.4, 1.17.3.2]
  ACOX3 (118987363): acyl-CoA oxidase [K00232; EC 1.3.3.6]
  ACOX1 (119000287): acyl-CoA oxidase [K00232; EC 1.3.3.6]
  DDO (119000173): D-aspartate oxidase isoform X1 [K00272; EC 1.4.3.1]
  DAO (118991215): D-amino-acid oxidase isoform X1 [K00273; EC 1.4.3.3]
  PIPOX (119003608): LOW QUALITY PROTEIN: peroxisomal sarcosine oxidase [K00306; EC 1.5.3.1, 1.5.3.7]
  PAOX (118990591): N1-acetylpolyamine oxidase [K00308; EC 1.5.3.13]
  PHYH (119000810): phytanoyl-CoA hydroxylase [K00477; EC 1.14.11.18]
  CRAT (118980073): carnitine O-acetyltransferase [K00624; EC 2.3.1.7]
  GNPAT (118996699): glyceronephosphate O-acyltransferase [K00649; EC 2.3.1.42]
  BAAT (118979701): bile acid-CoA:amino acid N-acyltransferase [K00659; EC 2.3.1.65, 3.1.2.27, 3.1.2.2]
  AGPS (118985663): alkyldihydroxyacetonephosphate synthase [K00803; EC 2.5.1.26]
  AGXT (119003113): serine--pyruvate aminotransferase [K00830; EC 2.6.1.44, 2.6.1.45, 2.6.1.51]
  MVK (118991203): mevalonate kinase [K00869; EC 2.7.1.36]
  MLYCD (118983025): malonyl-CoA decarboxylase [K01578; EC 4.1.1.9]
  HMGCL (118977815): hydroxymethylglutaryl-CoA lyase [K01640; EC 4.1.3.4]
  HMGCLL1 (118993835): hydroxymethylglutaryl-CoA lyase [K01640; EC 4.1.3.4]
  AMACR (118998758): alpha-methylacyl-CoA racemase [K01796; EC 5.1.99.4]
  ACSL3 (118975444): long-chain-fatty-acid--CoA ligase 3 [K01897; EC 6.2.1.3]
  ACSL4 (118984179): long-chain-fatty-acid--CoA ligase 4 isoform X1 [K01897; EC 6.2.1.3]
  ACSL6 (118990111): long-chain-fatty-acid--CoA ligase 6 isoform X1 [K01897; EC 6.2.1.3]
  ACSL1 (118993076): long-chain-fatty-acid--CoA ligase 1 isoform X1 [K01897; EC 6.2.1.3]
  ACSL5 (118999412): long-chain-fatty-acid--CoA ligase 5 isoform X1 [K01897; EC 6.2.1.3]
  NUDT12 (118977324): NAD+ diphosphatase [K03426; EC 3.6.1.22]
  NUDT13 (118993472): NAD+ diphosphatase [K03426; EC 3.6.1.22]
  118982193: catalase isozyme 1 [K03781; EC 1.11.1.6]
  CAT (118983164): catalase [K03781; EC 1.11.1.6]
  SOD2 (118994904): superoxide dismutase, Fe-Mn family [K04564; EC 1.15.1.1]
  SOD1 (118983245): superoxide dismutase, Cu-Zn family [K04565; EC 1.15.1.1]
  ABCD1 (118994288): ATP-binding cassette sub-family D member 1 [K05675; EC 7.6.2.4]
  ABCD2 (118995208): ATP-binding cassette sub-family D member 2 [K05676; EC 7.6.2.4]
  ABCD3 (118980592): ATP-binding cassette sub-family D member 3 [K05677; EC 7.6.2.4]
  ABCD4 (118976583): lysosomal cobalamin transporter ABCD4 isoform X1 [K05678; EC 7.6.2.8]
  CROT (119000976): carnitine O-octanoyltransferase [K05940; EC 2.3.1.137]
  PEX2 (119002856): peroxisome biogenesis factor 2 [K06664; EC 2.3.2.27, 2.3.2.36]
  EHHADH (119004236): enoyl-CoA hydratase / 3-hydroxyacyl-CoA dehydrogenase / 3,2-trans-enoyl-CoA isomerase [K07514; EC 4.2.1.17, 1.1.1.35, 5.3.3.8]
  EPHX2 (118984357): bifunctional epoxide hydrolase 2 isoform X1 [K08726; EC 3.3.2.10, 3.1.3.76]
  SLC27A2 (118992612): very long-chain acyl-CoA synthetase [K08746; EC 6.2.1.-, 6.2.1.3]
  SCP2 (118984984): sterol carrier protein 2 [K08764; EC 2.3.1.176]
  ACOX2 (118983389): 3alpha,7alpha,12alpha-trihydroxy-5beta-cholestanoyl-CoA 24-hydroxylase [K10214; EC 1.17.99.3]
  118980798: dehydrogenase/reductase SDR family member 4 [K11147; EC 1.1.-.-]
  PRDX5 (118991679): peroxiredoxin 5 [K11187; EC 1.11.1.24]
  HAO2 (118981948): hydroxyacid oxidase 2 isoform X1 [K11517; EC 1.1.3.15]
  HAO1 (118990872): hydroxyacid oxidase 1 [K11517; EC 1.1.3.15]
  ACOT8 (118985546): acyl-CoA thioesterase 8 [K11992; EC 3.1.2.27]
  HACL1 (118997591): 2-hydroxyacyl-CoA lyase [K12261; EC 4.1.2.63]
  HSD17B4 (118975196): (3R)-3-hydroxyacyl-CoA dehydrogenase / 3a,7a,12a-trihydroxy-5b-cholest-24-enoyl-CoA hydratase / enoyl-CoA hydratase 2 [K12405; EC 1.1.1.-, 4.2.1.107, 4.2.1.119]
  ECH1 (118976326): Delta3,5-Delta2,4-dienoyl-CoA isomerase [K12663; EC 5.3.3.21]
  DECR2 (118978854): 2,4-dienoyl-CoA reductase [(3E)-enoyl-CoA-producing], peroxisomal [K13237; EC 1.3.1.124]
  ECI2 (118986411): Delta3-Delta2-enoyl-CoA isomerase [K13239; EC 5.3.3.8]
  NOS2 (119003495): LOW QUALITY PROTEIN: nitric oxide synthase, inducible [K13241; EC 1.14.13.39]
  PMVK (118990183): phosphomevalonate kinase [K13273; EC 2.7.4.2]
  PRDX1 (118982444): peroxiredoxin-1 [K13279; EC 1.11.1.24]
  GSTK1 (118997004): glutathione S-transferase kappa 1 [K13299; EC 2.5.1.18]
  PEX16 (118974490): peroxin-16 [K13335]
  PEX3 (118978928): peroxin-3 [K13336]
  PEX19 (118996415): peroxin-19 [K13337]
  PEX1 (119000948): peroxin-1 [K13338; EC 3.6.4.-]
  PEX6 (118991627): peroxin-6 [K13339; EC 3.6.4.-]
  PEX26 (118995137): peroxin-26 [K13340]
  PEX7 (118986672): peroxin-7 [K13341]
  PEX5L (118995675): peroxin-5 [K13342]
  PEX5 (119002168): peroxin-5 [K13342]
  PEX14 (118986362): peroxin-14 [K13343]
  PEX13 (118988406): peroxin-13 [K13344]
  PEX12 (119001385): peroxisome assembly protein 12 [K13345]
  PEX10 (118998176): peroxisome biogenesis factor 10 [K13346; EC 2.3.2.27]
  PXMP2 (118990976): peroxisomal membrane protein 2 [K13347]
  MPV17L2 (118975025): protein Mpv17 [K13348]
  MPV17 (119001341): protein Mpv17 [K13348]
  MPV17L (119002065): Mpv17-like protein [K13349]
  PXMP4 (118985384): peroxisomal membrane protein 4 [K13350]
  PEX11A (118991968): peroxisomal membrane protein 11A isoform X1 [K13351]
  PEX11B (118982135): peroxisomal membrane protein 11B [K13352]
  PEX11G (118987714): peroxisomal membrane protein 11C [K13353]
  SLC25A17 (119002188): peroxisomal membrane protein PMP34 [K13354]
  FAR2 (118977180): alcohol-forming fatty acyl-CoA reductase [K13356; EC 1.2.1.84]
  FAR1 (118989733): alcohol-forming fatty acyl-CoA reductase [K13356; EC 1.2.1.84]
  NUDT7 (118981205): peroxisomal coenzyme A diphosphatase NUDT7 [K17879; EC 3.6.1.77]

The pathway described above: Peroxisome - Sturnira hondurensis
KEGG pathway shon04146
Class: Cellular Processes > Transport and catabolism
